Cofactor and Prosthetic Group Biosynthesis in Enterococcus aquimarinus DSM 17690
Subsystem of EMBL GEMs Enterococcus aquimarinus DSM 17690, a genome-scale metabolic model of Enterococcus aquimarinus DSM 17690. It holds 72 reactions and 54 genes.
The model file names no subsystems; reactions are grouped by the subsystem or pathway that their identifiers have in BiGG, VMH, KEGG or MetaCyc, so a group may be only a fragment of its pathway.

reaction | equation | compartment | EC | gene rule | PMID
ACPS1: Acyl-carrier protein synthase | Apoprotein + Coenzyme A → Acyl carrier protein + H+ + Adenosine 3',5'-bisphosphate | cytosol | 2.7.8.7 | WP_071873934.1 | -
ADCL: 4-aminobenzoate synthase | 4-amino-4-deoxychorismate → 4-Aminobenzoate + H+ + Pyruvate | cytosol | 4.1.3.38 | WP_084131164.1 | -
DXPS: 1-deoxy-D-xylulose 5-phosphate synthase | Glyceraldehyde 3-phosphate + H+ + Pyruvate → CO2 + 1-deoxy-D-xylulose 5-phosphate | cytosol | 2.2.1.7 | - | -
DXPRIi: 1-deoxy-D-xylulose reductoisomerase | 1-deoxy-D-xylulose 5-phosphate + H+ + Nicotinamide adenine dinucleotide phosphate - reduced → 2-C-methyl-D-erythritol 4-phosphate + Nicotinamide adenine dinucleotide phosphate | cytosol | 1.1.1.267 | - | -
MEPCT: 2-C-methyl-D-erythritol 4-phosphate cytidylyltransferase | 2-C-methyl-D-erythritol 4-phosphate + CTP + H+ → 4-(cytidine 5'-diphospho)-2-C-methyl-D-erythritol + Diphosphate | cytosol | 2.7.7.60 | WP_071874143.1 | -
CDPMEK: 4-(cytidine 5'-diphospho)-2-C-methyl-D-erythritol kinase | 4-(cytidine 5'-diphospho)-2-C-methyl-D-erythritol + ATP → 2-phospho-4-(cytidine 5'-diphospho)-2-C-methyl-D-erythritol + ADP + H+ | cytosol | 2.7.1.148 | WP_071875388.1 | -
MECDPS: 2-C-methyl-D-erythritol 2,4-cyclodiphosphate synthase | 2-phospho-4-(cytidine 5'-diphospho)-2-C-methyl-D-erythritol → 2-C-methyl-D-erythritol 2,4-cyclodiphosphate + CMP | cytosol | 4.6.1.12 | - | -
BTS3r: Biotin synthase | Dethiobiotin + 2 Sulfur ⇌ Biotin + Hydrogen sulfide | cytosol | 2.8.1.6 | - | -
CHRPL: Chorismate pyruvate lyase | Chorismate → 4-Hydroxybenzoate + Pyruvate | cytosol | 4.1.3.40 | WP_071874359.1 | -
DHFS: Dihydrofolate synthase | ATP + Dihydropteroate + L-Glutamate → ADP + 7,8-Dihydrofolate + H+ + Phosphate | cytosol | 6.3.2.17 | WP_071874327.1 | -
DHFR: Dihydrofolate reductase | 7,8-Dihydrofolate + H+ + Nicotinamide adenine dinucleotide phosphate - reduced ⇌ Nicotinamide adenine dinucleotide phosphate + 5,6,7,8-Tetrahydrofolate | cytosol | 1.5.1.3 | WP_071875118.1 | -
DMPPS: 1-hydroxy-2-methyl-2-(E)-butenyl 4-diphosphate reductase (dmpp) | H+ + 1-hydroxy-2-methyl-2-(E)-butenyl 4-diphosphate + Nicotinamide adenine dinucleotide - reduced → Dimethylallyl diphosphate + H2O + Nicotinamide adenine dinucleotide | cytosol | 1.17.1.2 | WP_071873594.1 | -
DMATT: Dimethylallyltranstransferase | Dimethylallyl diphosphate + Isopentenyl diphosphate → Geranyl diphosphate + Diphosphate | cytosol | 2.5.1.1 | WP_071874983.1 | -
GRTT: Geranyltranstransferase | Geranyl diphosphate + Isopentenyl diphosphate → Farnesyl diphosphate + Diphosphate | cytosol | 2.5.1.10 | WP_071874983.1 | -
OCTDPS: Octaprenyl pyrophosphate synthase | Farnesyl diphosphate + 5 Isopentenyl diphosphate → All-trans-Octaprenyl diphosphate + 5 Diphosphate | cytosol | 2.5.1.90 | - | -
DHNAOT: 1,4-dihydroxy-2-naphthoate octaprenyltransferase | 1,4-Dihydroxy-2-naphthoate + All-trans-Octaprenyl diphosphate → 2-Demethylmenaquinone 8 + CO2 + H+ + Diphosphate | cytosol | - | WP_071875294.1 | -
AMMQT8_2: S-adenosylmethione:2-demethylmenaquinone methyltransferase | 2-Demethylmenaquinone 8 + S-Adenosyl-L-methionine → S-Adenosyl-L-homocysteine + H+ + Menaquinone 8 | cytosol | - | WP_071874047.1 | -
IPDDI: Isopentenyl-diphosphate D-isomerase | Isopentenyl diphosphate ⇌ Dimethylallyl diphosphate | cytosol | 5.3.3.2 | WP_071873919.1 | -
GTHOr: Glutathione oxidoreductase | Oxidized glutathione + H+ + Nicotinamide adenine dinucleotide phosphate - reduced ⇌ 2 Reduced glutathione + Nicotinamide adenine dinucleotide phosphate | cytosol | 1.8.1.7 | WP_071874587.1 | -
FALGTHLs: Formaldehyde glutathione ligase (spontaneous) | Formaldehyde + Reduced glutathione ⇌ Hydroxymethylglutathione | cytosol | 4.4.1.22 | none (spontaneous) | -
FALDH2: Formaldehyde dehydrogenase | Hydroxymethylglutathione + Nicotinamide adenine dinucleotide ⇌ S-Formylglutathione + H+ + Nicotinamide adenine dinucleotide - reduced | cytosol | 1.1.1, 1.1.1.284 | WP_071873962.1 | -
SFGTHi: S-Formylglutathione hydralase | S-Formylglutathione + H2O → Formate + Reduced glutathione + H+ | cytosol | 3.1.2.12 | WP_071873961.1 | -
GTPCI: GTP cyclohydrolase I | GTP + H2O → 2-Amino-4-hydroxy-6-(erythro-1,2,3-trihydroxypropyl)dihydropteridine triphosphate + Formate + H+ | cytosol | 3.5.4.16 | WP_071874748.1 | -
DNTPPA: Dihydroneopterin triphosphate pyrophosphatase | 2-Amino-4-hydroxy-6-(erythro-1,2,3-trihydroxypropyl)dihydropteridine triphosphate + H2O → Dihydroneopterin monophosphate + H+ + Diphosphate | cytosol | 3.6.1.67 | WP_002294571.1 or WP_071873591.1 or WP_071874421.1 or WP_071874673.1 or WP_071875487.1 | -
DNMPPA: Dihydroneopterin monophosphate dephosphorylase | Dihydroneopterin monophosphate + H2O → Dihydroneopterin + Phosphate | cytosol | 3.6.1.- | WP_002294571.1 or WP_071873591.1 or WP_071873856.1 or WP_071874421.1 | -
GTPDPK: GTP diphosphokinase | ATP + GTP → AMP + Guanosine 3'-diphosphate 5'-triphosphate + H+ | cytosol | 2.7.6.5 | WP_071874434.1 or WP_071875726.1 | -
GDPTPDP: Guanosine 3'-diphosphate 5'-triphosphate 3'-diphosphatase | Guanosine 3'-diphosphate 5'-triphosphate + H2O → GTP + Diphosphate | cytosol | 3.1.7.2 | - | -
HETZK: Hydroxyethylthiazole kinase | 4-Methyl-5-(2-hydroxyethyl)-thiazole + ATP → 4-Methyl-5-(2-phosphoethyl)-thiazole + ADP + H+ | cytosol | 2.7.1.50 | WP_071875065.1 | -
TMPPP: Thiamine-phosphate diphosphorylase | 2-Methyl-4-amino-5-hydroxymethylpyrimidine diphosphate + 4-Methyl-5-(2-phosphoethyl)-thiazole + H+ → Diphosphate + Thiamin monophosphate | cytosol | 2.5.1.3 | WP_071874073.1 or WP_071875063.1 | -
TMPK: Thiamine-phosphate kinase | ATP + Thiamin monophosphate → ADP + Thiamine diphosphate | cytosol | 2.7.4.16 | - | -
THMDP: Acidphosphatase | 2 H2O + Thiamine diphosphate → H+ + 2 Phosphate + Thiamin | cytosol | 3.1.3.2 | - | -
HMPK1: Hydroxymethylpyrimidine kinase (ATP) | 4-Amino-5-hydroxymethyl-2-methylpyrimidine + ATP → 4-Amino-2-methyl-5-phosphomethylpyrimidine + ADP + H+ | cytosol | 2.7.1.49 | WP_071874036.1 or WP_071874073.1 or WP_071875064.1 | -
PMPK: Phosphomethylpyrimidine kinase | 4-Amino-2-methyl-5-phosphomethylpyrimidine + ATP → 2-Methyl-4-amino-5-hydroxymethylpyrimidine diphosphate + ADP | cytosol | 2.7.4.7 | WP_071874036.1 or WP_071874073.1 or WP_071875064.1 | -
2MAHMP: 2-Methyl-4-amino-5-hydroxymethylpyrimidine diphosphatase | 2-Methyl-4-amino-5-hydroxymethylpyrimidine diphosphate + H2O → 4-Amino-2-methyl-5-phosphomethylpyrimidine + H+ + Phosphate | cytosol | - | WP_071874257.1 | -
IPDPS: 1-hydroxy-2-methyl-2-(E)-butenyl 4-diphosphate reductase (ipdp) | H+ + 1-hydroxy-2-methyl-2-(E)-butenyl 4-diphosphate + Nicotinamide adenine dinucleotide - reduced → H2O + Isopentenyl diphosphate + Nicotinamide adenine dinucleotide | cytosol | 1.17.1.2 | WP_071873594.1 | -
LIPOCT: Lipoyl(octanoyl) transferase | H+ + Octanoyl-ACP (n-C8:0ACP) → Acyl carrier protein + Octanoate (protein bound) | cytosol | - | - | -
LIPOS: Lipoate synthase | [4Fe-4S] iron-sulfur cluster + 2 S-Adenosyl-L-methionine + H+ + Nicotinamide adenine dinucleotide + Octanoate (protein bound) → [2Fe-2S] iron-sulfur cluster + 2 5'-Deoxyadenosine + 2 Fe2+ + Lipoate (protein bound) + 2 L-Methionine + Nicotinamide adenine dinucleotide - reduced | cytosol | - | - | -
BTS5: Biotin synthase | [2Fe-2S] iron-sulfur cluster + S-Adenosyl-L-methionine + Dethiobiotin → [2Fe-1S] desulfurated iron-sulfur cluster + Biotin + 5'-Deoxyadenosine + H+ + L-Methionine | cytosol | - | - | -
I2FE2SR: ISC [2Fe-2S] regeneration | [2Fe-1S] desulfurated iron-sulfur cluster + IscS with bound sulfur + IscU scaffold protein → 4 H+ + IscS sulfur acceptor protein + IscU with bound [2Fe-2S] cluster | cytosol | - | WP_071874328.1 and WP_071874492.1 | -
ICYSDS: ISC Cysteine desulfuration | L-Cysteine + IscS sulfur acceptor protein → L-Alanine + IscS with bound sulfur | cytosol | - | WP_071874328.1 or WP_071874452.1 | -
ALATA_L2: Alanine transaminase | L-Alanine + Pyridoxal 5'-phosphate → Pyridoxamine 5'-phosphate + Pyruvate | cytosol | - | WP_071875391.1 | -
HYPOE: Hypothetical enyme | H2O + Pyridoxamine 5'-phosphate → Phosphate + Pyridoxamine | cytosol | 3.1.3.74 | WP_071874841.1 | -
PYAM5PO: Pyridoxamine 5'-phosphate oxidase | H2O + O2 + Pyridoxamine 5'-phosphate → Hydrogen peroxide + Ammonium + Pyridoxal 5'-phosphate | cytosol | 1.4.3.5 | - | -
ALATA_D2: D-alanine transaminase | D-Alanine + Pyridoxal 5'-phosphate → Pyridoxamine 5'-phosphate + Pyruvate | cytosol | - | WP_071875391.1 | -
I2FE2SS2: ISC [2Fe-2S] Synthesis II | Flavin adenine dinucleotide reduced + 2 Fe2+ + 2 IscS with bound sulfur + IscU with bound [2Fe-2S] cluster → Flavin adenine dinucleotide oxidized + 6 H+ + 2 IscS sulfur acceptor protein + IscU with two bound [2Fe-2S] clusters | cytosol | - | - | -
I4FE4SR: ISC [4Fe-4S] Reduction | Flavin adenine dinucleotide reduced + 2 H+ + IscU with two bound [2Fe-2S] clusters → Flavin adenine dinucleotide oxidized + IscU with bound [4Fe-4S] cluster | cytosol | - | WP_071874492.1 | -
I4FE4ST: ISC [4Fe-4S] Transfer | 4 H+ + IscU with bound [4Fe-4S] cluster → [4Fe-4S] iron-sulfur cluster + IscU scaffold protein | cytosol | - | - | -
5DOAN: 5'-deoxyadenosine nuclosidase | 5'-Deoxyadenosine + H2O → 5'-deoxyribose + Adenine | cytosol | - | WP_071874448.1 | -
NADDP: NAD diphosphatase | H2O + Nicotinamide adenine dinucleotide → AMP + 2 H+ + NMN | cytosol | 3.6.1.9 | WP_071875671.1 | -
NMNAT: Nicotinamide-nucleotide adenylyltransferase | ATP + H+ + NMN → Nicotinamide adenine dinucleotide + Diphosphate | cytosol | 2.7.7.18 | WP_071875487.1 or WP_071875628.1 | -
NADK: NAD kinase | ATP + Nicotinamide adenine dinucleotide → ADP + H+ + Nicotinamide adenine dinucleotide phosphate | cytosol | 2.7.1.23 | WP_071875731.1 | -
NADN: NAD nucleosidase | H2O + Nicotinamide adenine dinucleotide → ADPribose + H+ + Nicotinamide | cytosol | 3.5.1.- | - | -
NNAM: Nicotinamidase | H2O + Nicotinamide → Nicotinate + Ammonium | cytosol | 3.5.1.19 | WP_071874449.1 or WP_084131220.1 | -
NADPPPS: NADP phosphatase | H2O + Nicotinamide adenine dinucleotide phosphate → Nicotinamide adenine dinucleotide + Phosphate | cytosol | 3.1.3.- | - | -
NADS1: NAD synthase (nh3) | ATP + Deamino-NAD+ + Ammonium → AMP + H+ + Nicotinamide adenine dinucleotide + Diphosphate | cytosol | 6.3.1.5 | WP_071875533.1 | -
NPHS: Naphthoate synthase | O-Succinylbenzoyl-CoA → Coenzyme A + 1,4-Dihydroxy-2-naphthoate | cytosol | 4.1.3.36 | - | -
OCTNLL: Octanoate non-lipoylated apo domain ligase | ATP + H+ + Octanoate (n-C8:0) → AMP + Octanoate (protein bound) + Diphosphate | cytosol | - | WP_071875013.1 | -
PNTK: Pantothenate kinase | ATP + (R)-Pantothenate → D-4'-Phosphopantothenate + ADP + H+ | cytosol | 2.7.1.33 | WP_071874056.1 | -
PPNCL2: Phosphopantothenate-cysteine ligase | D-4'-Phosphopantothenate + CTP + L-Cysteine → N-((R)-4-Phosphopantothenoyl)-L-cysteine + CMP + H+ + Diphosphate | cytosol | 6.3.2.5 | WP_071875310.1 or WP_071875311.1 | -
PPCDC: Phosphopantothenoylcysteine decarboxylase | N-((R)-4-Phosphopantothenoyl)-L-cysteine + H+ → CO2 + Pantetheine 4'-phosphate | cytosol | 4.1.1.36 | WP_071875310.1 or WP_071875311.1 | -
PTPATi: Pantetheine-phosphate adenylyltransferase | ATP + H+ + Pantetheine 4'-phosphate → Dephospho-CoA + Diphosphate | cytosol | 2.7.7.3 | WP_071873711.1 | -
DPCOAK: Dephospho-CoA kinase | ATP + Dephospho-CoA → ADP + Coenzyme A + H+ | cytosol | 2.7.1.24 | WP_071873729.1 | -
PYDXK: Pyridoxal kinase | ATP + Pyridoxal → ADP + H+ + Pyridoxal 5'-phosphate | cytosol | 2.7.1.35 | - | -
RBFK: Riboflavin kinase | ATP + Riboflavin → ADP + FMN + H+ | cytosol | 2.7.1.26 | WP_071874997.1 or WP_071875602.1 | -
FMNAT: FMN adenylyltransferase | ATP + FMN + H+ → Flavin adenine dinucleotide oxidized + Diphosphate | cytosol | 2.7.7.2 | WP_071875602.1 | -
FMNRx: FMN reductase | FMN + H+ + Nicotinamide adenine dinucleotide - reduced → Reduced FMN + Nicotinamide adenine dinucleotide | cytosol | 1.5.1.42 | WP_071875772.1 | -
FMNRx2: FMN reductase | FMN + H+ + Nicotinamide adenine dinucleotide phosphate - reduced → Reduced FMN + Nicotinamide adenine dinucleotide phosphate | cytosol | 1.5.1.39 | WP_071875772.1 | -
RNMK: Ribosylnicotinamide kinase | ATP + N Ribosylnicotinamide C11H15N2O5 → ADP + H+ + NMN | cytosol | 2.7.1.22 | WP_071875317.1 | -
4HTHRK: 4-Hydroxy-L-threonine kinase | 4-Hydroxy-L-threonine + ATP → ADP + H+ + O-Phospho-4-hydroxy-L-threonine | cytosol | 2.7.1 | - | -
4HTHRS: 4-Hydroxy-L-threonine synthase | H2O + O-Phospho-4-hydroxy-L-threonine → 4-Hydroxy-L-threonine + Phosphate | cytosol | 4.2.3.1 | WP_071873749.1 | -
PDXPP: Pyridoxine 5-phosphate phosphatase | H2O + Pyridoxine 5'-phosphate → Phosphate + Pyridoxine | cytosol | 3.1.3.74 | WP_071873968.1 or WP_071874841.1 | -
PYDXNK: Pyridoxine kinase | ATP + Pyridoxine → ADP + H+ + Pyridoxine 5'-phosphate | cytosol | 2.7.1.35 | - | -

Genes: WP_071874257.1, WP_071873749.1, WP_071874448.1, WP_071873934.1, WP_084131164.1, WP_071875391.1, WP_071874047.1, WP_071875388.1, WP_071874359.1, WP_071875118.1, WP_071874327.1, WP_071875294.1, WP_071874983.1, WP_071873594.1, WP_002294571.1, WP_071873591.1, WP_071873856.1, WP_071874421.1, WP_071874673.1, WP_071875487.1, WP_071873729.1, WP_071873962.1, WP_071875602.1, WP_071875772.1, WP_071874587.1, WP_071874748.1, WP_071874434.1, WP_071875726.1, WP_071875065.1, WP_071874036.1, WP_071874073.1, WP_071875064.1, WP_071874841.1, WP_071874328.1, WP_071874492.1, WP_071874452.1, WP_071873919.1, WP_071874143.1, WP_071875671.1, WP_071875731.1, WP_071875533.1, WP_071875628.1, WP_071874449.1, WP_084131220.1, WP_071875013.1, WP_071873968.1, WP_071874056.1, WP_071875310.1, WP_071875311.1, WP_071873711.1, WP_071874997.1, WP_071875317.1, WP_071873961.1, WP_071875063.1